EMBL GEMs Helicobacter felis ATCC 49179: genome-scale metabolic model of Helicobacter felis ATCC 49179
Built automatically with CarveMe from the RefSeq genome (Machado et al. 2018, PMID 30192979).

The model has 834 reactions, 691 metabolites and 352 genes. Metabolites by compartment: cytosol 487, periplasm 108, extracellular space 96.
The model file names no subsystems; reactions are grouped by the subsystem or pathway that their identifiers have in BiGG, VMH, KEGG or MetaCyc, so a group may be only a fragment of its pathway.

Subsystems (reactions, genes):
- Exchange and demand reactions: 97, 0
- Cofactor and Prosthetic Group Biosynthesis: 83, 63
- Transport, Inner Membrane: 76, 17
- Transport, Outer Membrane Porin: 51, 2
- Transport: 41, 22
- Membrane Lipid Metabolism: 39, 9
- Nucleotide Salvage Pathway: 35, 15
- Glycerophospholipid metabolism: 32, 5
- Transport, extracellular: 32, 19
- Cell Envelope Biosynthesis: 28, 15
- Tyrosine, Tryptophan, and Phenylalanine Metabolism: 20, 17
- Methionine Metabolism: 18, 5
- Alternate Carbon Metabolism: 18, 9
- Purine and Pyrimidine Biosynthesis: 17, 16
- Inorganic Ion Transport and Metabolism: 16, 3
- Arginine and proline metabolism: 14, 10
- Threonine and Lysine Metabolism: 13, 13
- Glycolysis / Gluconeogenesis: 12, 12
- Pentose phosphate pathway: 11, 8
- Glycine and Serine Metabolism: 9, 7
- Valine, leucine, and isoleucine metabolism: 8, 3
- Citric Acid Cycle: 8, 4
- Cysteine Metabolism: 8, 8
- Oxidative Phosphorylation: 8, 9
- Alanine and Aspartate Metabolism: 7, 5
- Reactions with no subsystem: 7, 5
- Aromatic Compound degradation: 7, 0
- Transport, Outer Membrane: 6, 1
- Amino Acid Metabolism: 6, 5
- Folate Metabolism: 6, 3
- Amino acids and related molecules: 5, 1
- Pyruvate metabolism: 4, 2
- Nitrogen metabolism: 4, 2
- TCA cycle: 4, 5
- Respiratory chain: 4, 10
- Aromatic Compounds Degradation, B Ketoadipate pathway: 4, 0
- Glutamate metabolism: 4, 4
- Riboflavin metabolism: 3, 3
- Murein Recycling: 3, 7
- Folate biosynthesis: 3, 2
- Valine, leucine and isoleucine degradation: 3, 0
- Energy Metabolism: 3, 0
- Vitamins and Cofactor Biosynthesis: 3, 2
- Murein Biosynthesis: 3, 2
- Sulfur metabolism: 3, 0
- Anaplerotic Reactions: 3, 3
- Glycerolipid Synthesis: 2, 1
- Fatty acid synthesis: 2, 0
- Carbohydrates and related molecules: 2, 2
- Central Metabolism: 2, 3
- Biomass and maintenance functions: 2, 2
- Benzoate degradation: 1, 0
- Lipids: 1, 0
- Nucleotides: 1, 0
- Thiamine metabolism: 1, 1
- IMP Biosynthesis: 1, 1
- Phenylalanine, tyrosine and tryptophan biosynthesis: 1, 2
- Urea cycle/amino group metabolism: 1, 1
- ROS Detoxification: 1, 1
- Nucleotide Metabolism: 1, 1
- Pyrimidine metabolism: 1, 1
- UTP/CTP de novo Synthesis: 1, 1
- Phenylacetyl-CoA pathway: 1, 0
- Fatty Acid Metabolism: 1, 0
- Fructose and mannose metabolism: 1, 1
- Wood Ljungadhl Pathway: 1, 1
- Membrane Metabolism: 1, 0
- Glyoxylate Metabolism: 1, 0
- Glyoxylate and dicarboxylate metabolism: 1, 1
- Other Amino Acid Metabolism: 1, 1
- Butanoate metabolism: 1, 1
- Polyprenyl Metabolism: 1, 1
- Channel-type facilitator: 1, 1
- Nitrite metabolism: 1, 1
- Glutathione metabolism: 1, 1
- Glycolysis: 1, 4
- Phenylalanine metabolism: 1, 0
- Respiration: 1, 1
- Nucleotides and nucleic acids: 1, 1
- Histidine metabolism: 1, 1
- Oxidoreduction of electron transfer metabolites: 1, 1
- FUM transport: 1, 1
- Glycine, serine, alanine, and threonine metabolism: 1, 0
- Nucleotide interconversion: 1, 1
- Tryptophan metabolism: 1, 0
- UREA CYCLE: 1, 6

Biomass reaction Biomass reaction: 0.000215957 10-Formyltetrahydrofolate + 0.497466 L-Alanine + 0.000215957 S-Adenosyl-L-methionine + 0.286451 L-Arginine + 0.233442 L-Asparagine + 0.233442 L-Aspartate + 52.4155 ATP + 0.00504062 Calcium + 0.00504062 Chloride + 0.000557809 Coenzyme A + 9.68419e-05 Co2+ + 0.129292 CTP + 0.000686609 Cu2+ + 0.0886878 L-Cysteine + 0.0253397 DATP + 0.0261638 DCTP + 0.0261638 DGTP + 0.0253397 DTTP + 0.000215957 Flavin adenine dinucleotide oxidized + 0.00650293 Fe2+ + 0.00756142 Fe3+ + 0.254849 L-Glutamine + 0.254849 L-Glutamate + 0.59329 Glycine + 0.208303 GTP + 47.0666 H2O + 0.0917461 L-Histidine + 0.281354 L-Isoleucine + 0.189029 Potassium + 0.436303 L-Leucine + 0.332324 L-Lysine + 0.148832 L-Methionine + 0.00840103 Magnesium + 0.000215957 5,10-Methylenetetrahydrofolate + 0.000669178 Mn2+ + 9.68419e-05 Menaquinol 8 + 0.00177318 Nicotinamide adenine dinucleotide + 0.000432883 Nicotinamide adenine dinucleotide phosphate + 0.179414 L-Phenylalanine + 0.214074 L-Proline + 0.000215957 Pyridoxal 5'-phosphate + 0.000215957 Riboflavin + 0.208977 L-Serine + 0.004201 Sulfate + 0.000215957 5,6,7,8-Tetrahydrofolate + 0.000215957 Thiamine diphosphate + 0.245675 L-Threonine + 0.0550478 L-Tryptophan + 0.133541 L-Tyrosine + 0.0968419 Undecaprenyl-diphospho-N-acetylmuramoyl-(N-acetylglucosamine)-L-ala-D-glu-meso-2,6-diaminopimeloyl-D-ala-D-ala + 0.139553 UTP + 0.409798 L-Valine + 0.000330231 Zinc => 52.2462 ADP + 52.2462 H+ + 52.242 Phosphate + 0.749462 Diphosphate